Organism: Micromonas commoda
Source: MapMan bin assignment (PLAZA 5.0)

Genes assigned to this bin (1):
- MCO12G284

MapMan bin: Coenzyme metabolism > prenylquinone biosynthesis > ubiquinone biosynthesis > 4-hydroxybenzoate:polyprenyl diphosphate transferase (COQ2)
Identifier: 7.8.3.1
Parent bin: Coenzyme metabolism > prenylquinone biosynthesis > ubiquinone biosynthesis
